A KEGG organism pathway
Organism: Achromobacter veterisilvae (Prokaryotes > Bacteria > Betaproteobacteria > Achromobacter)
The steps and any description are KEGG's general ones. This genome's genes are matched to them by orthology.
Only part of this genome's gene assignments is listed here.

## Reaction sequence 1
1) Nitrate => Nitrite. Nitrite + Acceptor + H2O <=> Nitrate + Reduced acceptor (R00798, EC 1.7.99.-). Catalysed by nitrate reductase / nitrite oxidoreductase, beta subunit: narH (WHX56_06110), narH (WHX56_18705); nitrate reductase gamma subunit: narI (WHX56_06100), narI (WHX56_18715); nitrate reductase (cytochrome): napA (WHX56_16520). Alternatively: Nitrate + Hydroquinone <=> Nitrite + Quinone + H2O (R09497, EC 1.7.5.1). Catalysed by nitrate reductase / nitrite oxidoreductase, beta subunit: narH; nitrate reductase gamma subunit: narI. Alternatively: 2 Ferrocytochrome + Nitrate <=> 2 Ferricytochrome + Nitrite + H2O (R03071, EC 1.9.6.1). Catalysed by nitrate reductase (cytochrome): napA.
2) Nitrite => Ammonia. Ammonia + 3 NAD+ + 2 H2O <=> Nitrite + 3 NADH + 3 H+ (R00787, EC 1.7.1.15). Catalysed by nitrite reductase (NADH) large subunit: nirB (WHX56_22640); nitrite reductase (NADH) small subunit: nirD (WHX56_22645).

## Reaction sequence 2 (genes listed for only part of it)
1) Nitrate <=> Nitrite. Reaction R00798 (narH, narI, napA), as in step 1 of reaction sequence 1.
* Alternative to step 1: Nitrate => Nitrite. Reaction R03071 (napA), as in step 1 of reaction sequence 1.
2) Nitrite => Nitric oxide. Nitric oxide + H2O + Ferricytochrome c <=> Nitrite + Ferrocytochrome c + H+ (R00783, EC 1.7.2.1). Catalysed by nitrite reductase (NO-forming): nirK (WHX56_16195). Alternatively: Nitric oxide + H2O + Oxidized azurin <=> Nitrite + Reduced azurin + H+ (R00785, EC 1.7.2.1). Catalysed by nitrite reductase (NO-forming): nirK.
3) Nitric oxide => Nitrous oxide. Reaction R00294.
4) Nitrous oxide => Nitrogen. Nitrogen + 2 Ferricytochrome c + H2O <=> Nitrous oxide + 2 Ferrocytochrome c + 2 H+ (R02804, EC 1.7.2.4). Catalysed by nitrous-oxide reductase: nosZ (WHX56_25625).

## Further reactions
* L-Glutamate <=> Ammonia. L-Glutamate + NADP+ + H2O <=> 2-Oxoglutarate + Ammonia + NADPH + H+ (R00248, EC 1.4.1.4). Catalysed by glutamate dehydrogenase (NADP+): gdhA (WHX56_03155).

## Other genes on the map
* WHX56_06125: nitrate/nitrite transporter [K02575]
* WHX56_18695: NarK family nitrate/nitrite MFS transporter [K02575]

The pathway described above: Nitrogen metabolism - Achromobacter veterisilvae
KEGG pathway avh00910
Class: Metabolism > Energy metabolism

The biological process of the nitrogen cycle is a complex interplay among different microorganisms catalyzing different reactions, where nitrogen is found in various oxidation states ranging from +5 in nitrate to -3 in ammonia. The core nitrogen cycle involves four reduction pathways and two oxidation pathways. Nitrogen fixation is the process of reducing atmospheric molecular nitrogen to ammonia, a biologically useful reduced form incorporated into amino acids and other vital compounds. The ability of fixing atmospheric nitrogen by the nitrogenase enzyme complex is present in restricted prokaryotes (diazotrophs). The other reduction pathways are assimilatory nitrate reduction and dissimilatory nitrate reduction both for conversion to ammonia, and denitrification. Denitrification is a respiration in which nitrate or nitrite is reduced as a terminal electron acceptor under low oxygen or anoxic conditions, producing gaseous nitrogen compounds (N2, NO and N2O) to the atmosphere. The two oxidation pathways are nitrification and anaerobic ammonium oxidation (anammox). Nitrification is the oxidation of ammonia (NH3) with oxygen into nitrite followed by the oxidation of nitrite into nitrate. The first step is performed by ammonia-oxidizing microorganisms (e.g., Nitrosomonas and Nitrosococcus) and the second step by nitrite-oxidizing microorganisms (e.g., Nitrobacter). Anammox is a biochemical process of oxidizing ammonium (NH4+) into dinitrogen gas (N2) using nitrite as an electron acceptor. It occurs in the anammoxosome, a membrane bound compartment inside the cytoplasm, of anammox bacteria (e.g., Planctomycetes).

## Modules complete in this genome
* Dissimilatory nitrate reduction, nitrate => ammonia (M00530)
